Peptidoglycan biosynthesis in Flavobacterium franklandianum

Class: Cell wall biogenesis. Proteins placed by automatic annotation (unreviewed entries).

Member: D-alanine--D-alanine ligase (EC 6.3.2.4). Genes: ddl (FNW17_05315, A0A553CNU7)
  2 D-alanine + ATP = D-alanyl-D-alanine + ADP + phosphate + H(+) [RHEA:11224]
Member: UDP-N-acetylmuramate dehydrogenase (EC 1.3.1.98). Genes: murB (FNW17_10455, A0A553CJX5)
  UDP-N-acetyl-alpha-D-muramate + NADP(+) = UDP-N-acetyl-3-O-(1-carboxyvinyl)-alpha-D-glucosamine + NADPH + H(+) [RHEA:12248]
Member: glutamate racemase (EC 5.1.1.3). Genes: murI (FNW17_02800, A0A553CQP2)
  L-glutamate = D-glutamate [RHEA:12813]
Member: UDP-N-acetylmuramoyl-L-alanine--D-glutamate ligase (EC 6.3.2.9). Genes: murD (FNW17_03200, A0A553CQG6)
  UDP-N-acetyl-alpha-D-muramoyl-L-alanine + D-glutamate + ATP = UDP-N-acetyl-alpha-D-muramoyl-L-alanyl-D-glutamate + ADP + phosphate + H(+) [RHEA:16429]
Member: UDP-N-acetylglucosamine 1-carboxyvinyltransferase (EC 2.5.1.7). Genes: murA (FNW17_04435, A0A553CR58)
  phosphoenolpyruvate + UDP-N-acetyl-alpha-D-glucosamine = UDP-N-acetyl-3-O-(1-carboxyvinyl)-alpha-D-glucosamine + phosphate [RHEA:18681]
Member: UDP-N-acetylmuramate--L-alanine ligase (EC 6.3.2.8). Genes: murC (FNW17_03185, A0A553CQR9)
  UDP-N-acetyl-alpha-D-muramate + L-alanine + ATP = UDP-N-acetyl-alpha-D-muramoyl-L-alanine + ADP + phosphate + H(+) [RHEA:23372]
Member: UDP-N-acetylmuramoyl-L-alanyl-D-glutamate--2,6-diaminopimelate ligase (EC 6.3.2.13). Genes: murE (FNW17_03210, A0A553CRM2)
  UDP-N-acetyl-alpha-D-muramoyl-L-alanyl-D-glutamate + meso-2,6-diaminopimelate + ATP = UDP-N-acetyl-alpha-D-muramoyl-L-alanyl-gamma-D-glutamyl-meso-2,6-diaminopimelate + ADP + phosphate + H(+) [RHEA:23676]
Member: peptidoglycan glycosyltransferase (EC 2.4.99.28). Genes: mtgA (FNW17_01710, A0A553CTY6)
  [GlcNAc-(1->4)-Mur2Ac(oyl-L-Ala-gamma-D-Glu-L-Lys-D-Ala-D-Ala)](n)-di-trans,octa-cis-undecaprenyl diphosphate + beta-D-GlcNAc-(1->4)-Mur2Ac(oyl-L-Ala-gamma-D-Glu-L-Lys-D-Ala-D-Ala)-di-trans,octa-cis-undecaprenyl diphosphate = [GlcNAc-(1->4)-Mur2Ac(oyl-L-Ala-gamma-D-Glu-L-Lys-D-Ala-D-Ala)](n+1)-di-trans,octa-cis-undecaprenyl diphosphate + di-trans,octa-cis-undecaprenyl diphosphate + H(+) [RHEA:23708]
Member: UDP-N-acetylmuramoyl-tripeptide--D-alanyl-D-alanine ligase (EC 6.3.2.10). Genes: murF (FNW17_11225, A0A553CJJ6)
  D-alanyl-D-alanine + UDP-N-acetyl-alpha-D-muramoyl-L-alanyl-gamma-D-glutamyl-meso-2,6-diaminopimelate + ATP = UDP-N-acetyl-alpha-D-muramoyl-L-alanyl-gamma-D-glutamyl-meso-2,6-diaminopimeloyl-D-alanyl-D-alanine + ADP + phosphate + H(+) [RHEA:28374]
Member: phospho-N-acetylmuramoyl-pentapeptide-transferase (EC 2.7.8.13). Genes: mraY (FNW17_03205, A0A553CQL3)
  UDP-N-acetyl-alpha-D-muramoyl-L-alanyl-gamma-D-glutamyl-meso-2,6-diaminopimeloyl-D-alanyl-D-alanine + di-trans,octa-cis-undecaprenyl phosphate = di-trans,octa-cis-undecaprenyl diphospho-N-acetyl-alpha-D-muramoyl-L-alanyl-D-glutamyl-meso-2,6-diaminopimeloyl-D-alanyl-D-alanine + UMP [RHEA:28386]
Member: undecaprenyldiphospho-muramoylpentapeptide beta-N-acetylglucosaminyltransferase (EC 2.4.1.227). Genes: murG (FNW17_03190, A0A553CQG5)
  di-trans,octa-cis-undecaprenyl diphospho-N-acetyl-alpha-D-muramoyl-L-alanyl-D-glutamyl-meso-2,6-diaminopimeloyl-D-alanyl-D-alanine + UDP-N-acetyl-alpha-D-glucosamine = di-trans,octa-cis-undecaprenyl diphospho-[N-acetyl-alpha-D-glucosaminyl-(1->4)]-N-acetyl-alpha-D-muramoyl-L-alanyl-D-glutamyl-meso-2,6-diaminopimeloyl-D-alanyl-D-alanine + UDP + H(+) [RHEA:31227]
Other members. Genes: FNW17_03380 (A0A553CQU3), FNW17_00210 (A0A553CSX7)
